Organism: Methanomethylovorans hollandica DSM 15978. Proteins placed by automatic annotation (unreviewed entries).

Sub-pathway: 2-hydroxy-3-oxobutyl phosphate from D-ribulose 5-phosphate
Step 1 of 1: 3,4-dihydroxy-2-butanone-4-phosphate synthase (EC 4.1.99.12). Genes: Metho_0114 (L0KSL2)
  D-ribulose 5-phosphate = (2S)-2-hydroxy-3-oxobutyl phosphate + formate + H(+) [RHEA:18457]

Sub-pathway: riboflavin from 2-hydroxy-3-oxobutyl phosphate and 5-amino-6-(D-ribitylamino)uracil
Step 1 of 2: 6,7-dimethyl-8-ribityllumazine synthase (EC 2.5.1.78). Genes: Metho_0922 (L0KYU1)
  (2S)-2-hydroxy-3-oxobutyl phosphate + 5-amino-6-(D-ribitylamino)uracil = 6,7-dimethyl-8-(1-D-ribityl)lumazine + phosphate + 2 H2O + H(+) [RHEA:26152]
Step 2 of 2: riboflavin synthase (EC 2.5.1.9). Genes: Metho_0921 (L0KYL0)
  2 6,7-dimethyl-8-(1-D-ribityl)lumazine + H(+) = 5-amino-6-(D-ribitylamino)uracil + riboflavin [RHEA:20772]

Not placed at a step:
Member: 2,5-diamino-6-(ribosylamino)-4(3H)-pyrimidinone 5'-phosphate reductase (EC 1.1.1.302). Genes: Metho_2197 (L0L0A6)
  2,5-diamino-6-(1-D-ribitylamino)pyrimidin-4(3H)-one 5'-phosphate + NAD(+) = 2,5-diamino-6-(1-D-ribosylamino)pyrimidin-4(3H)-one 5'-phosphate + NADH + H(+) [RHEA:27274]
  2,5-diamino-6-(1-D-ribitylamino)pyrimidin-4(3H)-one 5'-phosphate + NADP(+) = 2,5-diamino-6-(1-D-ribosylamino)pyrimidin-4(3H)-one 5'-phosphate + NADPH + H(+) [RHEA:27278]

Pathway: riboflavin biosynthesis (cofactor biosynthesis) in Methanomethylovorans hollandica DSM 15978.
